D-ribose degradation in Paraburkholderia tuberum

Class: Carbohydrate metabolism. Proteins placed by automatic annotation (unreviewed entries).

Sub-pathway: D-ribose 5-phosphate from beta-D-ribopyranose
Step 2 of 2: ribokinase (EC 2.7.1.15). Genes: rbsK (SAMN05445850_3662, A0A1H1HK84)
  D-ribose + ATP = D-ribose 5-phosphate + ADP + H(+) [RHEA:13697]
